293424.7 (emmamglass/bacterialvaginosis_interactions): Exchange and demand reactions
Organism: uncultured Gardnerella sp.
75 reactions.

Boundary reactions, extracellular, both ways: 5-10-Methylenetetrahydrofolate; L-alanine-D-glutamate-meso-2,6-diaminoheptanedioate-D-alanine; Na+; Cl-; Mn2+; Sphinganine 1-phosphate; Phosphopantetheine; K+; Selenocysteine; Selenate; UDP-N-acetylglucosamine; L-ala-L-leu; L-ala-L-his; Ca2+; Malonyl-CoA; Nitrate; L-ala-L-gln; Tetradecenoyl-CoA; FADH2; Co3+; Prephenate; 3-Methyl-2-oxobutanoate; CMP-KDO; Tetrathionate; 3MOP; Malonate; L-Cystine; Trithionate; Hyaluronate; fe3; Selenite; tetracosanoate; Oxaloacetate; Citrate; L-met-L-ala; kdo2-lipid iva; Ala-Ala; UDPglucuronate; dAMP; Farnesyldiphosphate; L-Prolinylglycine; Dethiobiotin; fructoselysine; Mg; TPP; Farnesylfarnesylgeraniol; H2O; methymenaquinol 7; H+; Nitrite; Menaquinol 8; L-Alanine; L-Arginine; L-Asparagine; L-Aspartate; L-Cysteine; L-Glutamine; L-Glutamate; Glycine; L-Histidine; L-Isoleucine; L-Leucine; L-Lysine; L-Methionine; L-Phenylalanine; L-Proline; L-Serine; L-Threonine; L-Tryptophan; L-Tyrosine; L-Valine; D-Glucose; Co2+; Fe2+.
Boundary reactions, cytosol, leaves the system: Biomass.